Pathway: Phagosome - Anopheles moucheti
KEGG pathway amou04145
Organism: Anopheles moucheti (Eukaryotes > Animals > Insects > Diptera)
Derived from the reference map by orthology, which does not show that the pathway is active here.
Only part of this genome's gene assignments is listed here.
Class: Cellular Processes > Transport and catabolism

Phagocytosis is the process of taking in relatively large particles by a cell, and is a central mechanism in the tissue remodeling, inflammation, and defense against infectious agents. A phagosome is formed when the specific receptors on the phagocyte surface recognize ligands on the particle surface. After formation, nascent phagosomes progressively acquire digestive characteristics. This maturation of phagosomes involves regulated interaction with the other membrane organelles, including recycling endosomes, late endosomes and lysosomes. The fusion of phagosomes and lysosomes releases toxic products that kill most bacteria and degrade them into fragments. However, some bacteria have strategies to escape the bactericidal mechanisms associated with phagocytosis and survive within host phagocytes.

[Interactions and regulation (reference wiring, genes placed by orthology)]
Rab5 binds Pi3K59F.
The complex of Dhc64C/btv/sw + Rab7 binds the complex of 128297990 [TUBA] group (128297990 [TUBA], 128298645 [TUBA], 128299520 [TUBA], 128302435 [TUBA], 128309491 [TUBA]) + betaTub60D group (betaTub60D, 128298087 [TUBB], 128301715 [TUBB], 128303055 [TUBB], 128305470 [TUBB]).
128297990 [TUBA] group binds betaTub60D group.

[Genes]
Pi3K59F (128300422): phosphatidylinositol 3-kinase catalytic subunit type 3 [K00914; EC 2.7.1.137]
fab1 (128303740): putative 1-phosphatidylinositol 3-phosphate 5-kinase [K00921; EC 2.7.1.150]
Pi3K92E (128306871): phosphatidylinositol 4,5-bisphosphate 3-kinase catalytic subunit beta isoform [K00922; EC 2.7.1.153]
128297849: alkaline phosphatase [K01077; EC 3.1.3.1]
128298442: alkaline phosphatase 4-like [K01077; EC 3.1.3.1]
128298513: alkaline phosphatase-like [K01077; EC 3.1.3.1]
128298514: membrane-bound alkaline phosphatase-like [K01077; EC 3.1.3.1]
128298515: alkaline phosphatase-like [K01077; EC 3.1.3.1]
128298516: alkaline phosphatase-like [K01077; EC 3.1.3.1]
128298517: alkaline phosphatase-like [K01077; EC 3.1.3.1]
128299920: alkaline phosphatase-like [K01077; EC 3.1.3.1]
128302472: membrane-bound alkaline phosphatase-like [K01077; EC 3.1.3.1]
128304089: membrane-bound alkaline phosphatase-like [K01077; EC 3.1.3.1]
128310894: alkaline phosphatase 4-like [K01077; EC 3.1.3.1]
CtsB (128298844): cathepsin B [K01363; EC 3.4.22.1]
128298845: cathepsin B-like [K01363; EC 3.4.22.1]
128298755: cathepsin L-like [K01365; EC 3.4.22.15]
128299281: lysosomal aspartic protease [K01379; EC 3.4.23.5]
shi (128297161): dynamin isoform X1 [K01528; EC 3.6.5.5]
VhaSFD (128305690): V-type H+-transporting ATPase subunit H [K02144]
128299623: V-type proton ATPase catalytic subunit A [K02145; EC 7.1.2.2]
Vha55 (128299637): V-type proton ATPase subunit B [K02147]
Vha44 (128302191): V-type H+-transporting ATPase subunit C [K02148]
128301416: V-type H+-transporting ATPase subunit D [K02149]
Vha26 (128309144): V-type H+-transporting ATPase subunit E [K02150]
Vha14-1 (128309972): V-type H+-transporting ATPase subunit F [K02151]
128305959: V-type proton ATPase subunit G-like [K02152]
Vha13 (128306414): V-type proton ATPase subunit G [K02152]
128296980: V-type H+-transporting ATPase subunit e [K02153]
128299131: V-type proton ATPase 116 kDa subunit a 1-like [K02154]
Vha100-1 (128299816): V-type proton ATPase 116 kDa subunit a 1 isoform X1 [K02154]
128299834: V-type proton ATPase 116 kDa subunit a 1-like [K02154]
Vha16-1 (128299094): V-type H+-transporting ATPase 16kDa proteolipid subunit [K02155]
Pi3K21B (128300726): phosphoinositide-3-kinase regulatory subunit alpha/beta/delta [K02649]
VhaPPA1-1 (128302061): V-type H+-transporting ATPase 21kDa proteolipid subunit [K03661]
VhaAC45 (128297273): V-type H+-transporting ATPase S1 subunit [K03662]
RhoL (128297824): ras-like GTP-binding protein RhoL [K04392]
Mtl (128298588): ras-related C3 botulinum toxin substrate 1 [K04392]
128303162: ras-like GTP-binding protein RhoL [K04392]
Rac1 (128305300): ras-related protein Rac1 [K04392]
DCTN1-p150 (128298220): dynactin 1 [K04648]
Tsp (128310834): cartilage oligomeric matrix protein [K04659]
128298423: actin-1 [K05692]
128298622: actin, muscle-type A2-like [K05692]
128298819: actin, muscle-type A2-like [K05692]
128298900: actin-87E [K05692]
128299011: actin-1-like [K05692]
128299032: actin-3, muscle-specific-like [K05692]
128299179: actin, indirect flight muscle-like [K05692]
128300474: uncharacterized protein LOC128300474 [K05692]
128304573: actin, muscle [K05692]
128307303: actin-5C [K05692]
mys (128306539): integrin beta-PS [K05719]
128300376: 23 kDa integral membrane protein-like isoform X1 [K06497]
128303385: CD63 antigen [K06497]
128305701: CD63 antigen [K06497]
128301627: lysosome-associated membrane glycoprotein 1-like [K06528]
128297120: protein transport protein SEC61 subunit gamma and related proteins [K07342]
128297990: tubulin alpha-1 chain-like [K07374]
128298645: tubulin alpha chain-like [K07374]
128299520: tubulin alpha-1 chain [K07374]
128302435: tubulin alpha-8 chain-like [K07374]
128309491: tubulin alpha-3 chain-like [K07374]
128298087: tubulin beta-1 chain [K07375]
betaTub60D (128299162): tubulin beta-3 chain isoform X1 [K07375]
128301715: tubulin beta chain-like [K07375]
128303055: tubulin beta chain-like [K07375]
128305470: tubulin beta chain-like isoform X1 [K07375]
Rab5 (128306014): ras-related protein Rab-5B [K07888, K07889]
Rab7 (128310654): ras-related protein Rab-7a [K07897; EC 3.6.5.2]
128300598: calnexin [K08054]
128299784: calreticulin [K08057]
Vps15 (128307409): phosphoinositide 3-kinase regulatory subunit 4 isoform X1 [K08333; EC 2.7.11.1]
Atg6 (128299374): beclin [K08334]
Atg12 (128302224): ubiquitin-like protein ATG12 [K08336]
Atg7 (128302231): ubiquitin-like modifier-activating enzyme ATG7 [K08337]
Atg5 (128309642): autophagy-related protein 5 [K08339]
128299725: GABA(A) receptor-associated protein [K08341]
Atg4b (128298522): cysteine protease ATG4C [K08342; EC 3.4.22.-]
Atg3 (128310162): ubiquitin-like-conjugating enzyme ATG3 [K08343]
Syx7 (128301825): syntaxin-7 [K08488]
Syx18 (128297680): syntaxin 18 [K08492]
Vamp7 (128306716): vesicle-associated membrane protein 7 [K08515]
Sec22 (128301599): vesicle transport protein SEC22 [K08517]
Sec61beta (128297019): protein transport protein SEC61 subunit beta [K09481]
128302331: ficolin-2-like [K10104]
Dhc64C (128298993): dynein heavy chain, cytoplasmic [K10413]
btv (128299266): dynein cytoplasmic 2 heavy chain [K10414]
sw (128306383): dynein cytoplasmic 1 intermediate chain [K10415]
128304848: dynein cytoplasmic 2 light intermediate chain [K10417]
128299049: dynein light chain LC8-type [K10418]
Dlc90F (128309837): dynein light chain Tctex-type 1/3 [K10420]
DCTN2-p50 (128299916): dynactin 2 [K10424]
DCTN3-p24 (128296981): dynactin 3 [K10425]
DCTN4-p62 (128306468): dynactin 4 [K10426]
DCTN5-p25 (128302232): dynactin 5 [K10427]
DCTN6-p27 (128304038): dynactin 6 [K10428]
Sec61alpha (128305216): protein transport protein SEC61 subunit alpha [K10956]
128296888: aminopeptidase N-like [K11140; EC 3.4.11.2]
128296894: aminopeptidase N-like [K11140; EC 3.4.11.2]
superdeath (128299812): aminopeptidase N [K11140; EC 3.4.11.2]
128299814: membrane alanyl aminopeptidase-like [K11140; EC 3.4.11.2]
128303569: glutamyl aminopeptidase-like [K11140; EC 3.4.11.2]
128304345: glutamyl aminopeptidase-like [K11140; EC 3.4.11.2]
128304503: glutamyl aminopeptidase-like [K11140; EC 3.4.11.2]
128306620: aminopeptidase N-like isoform X1 [K11140; EC 3.4.11.2]
128310506: aminopeptidase N-like [K11140; EC 3.4.11.2]
128310573: aminopeptidase N-like [K11140; EC 3.4.11.2]
Hrs (128302297): hepatocyte growth factor-regulated tyrosine kinase substrate [K12182]
Nos (128300309): nitric oxide synthase [K13240; EC 1.14.13.39]
Syb (128302007): vesicle-associated membrane protein 3 isoform X1 [K13504]
dsb (128303310): lysosome membrane protein 2 [K13885]
128304938: lysozyme [K13915; EC 3.2.1.17]
128304940: lysozyme c-1-like [K13915; EC 3.2.1.17]
128305753: lysozyme c-1 [K13915; EC 3.2.1.17]
128305754: lysozyme c-1-like [K13915; EC 3.2.1.17]
Arp1 (128299304): actin-related protein 1 [K16575]
Arp10 (128297398): actin-related protein 10 [K16576]
Atg16 (128299481): autophagy-related protein 16-1 [K17890]
128306989: run domain Beclin-1 interacting and cysteine-rich containing protein [K19330]
Rabex-5 (128301848): Rab5 GDP/GTP exchange factor [K20131]
128301906: oxysterol-binding protein-related protein 1/2 [K20174]
Vps11 (128310557): vacuolar protein sorting-associated protein 11 [K20179]
Vps16A (128307451): vacuolar protein sorting-associated protein 16 [K20180]
dor (128306611): vacuolar protein sorting-associated protein 18 [K20181]
car (128297347): vacuolar protein sorting-associated protein 33A [K20182]
Vps39 (128296728): Vam6/Vps39-like protein vacuolar protein sorting-associated protein 39 [K20183]
lt (128301172): vacuolar protein sorting-associated protein 41 [K20184]
Mon1 (128301331): vacuolar fusion protein MON1 [K20195]
Ccz1 (128303730): vacuolar fusion protein CCZ1, animal type [K27045]
